AGORA2 Enterococcus flavescens ERR2221403: Inositol phosphate metabolism
Organism: Enterococcus flavescens ERR2221403
5 reactions and 3 genes.

1. Myo-Inositol 1-Phosphatase (MI1PP), EC 3.1.3.25
   H2O + 1D-myo-inositol 1-phosphate(2-) => myo-inositol + phosphate  (cytosol)
   Genes: ERR2221403.contigs.RAST.CDS.2363
   Rhea 27673; KEGG R01185; MetaNetX MNXR101570

2. inositol 2 dehydrogenase (INS2D), EC 1.1.1.18
   myo-inositol + NAD+ => 2-Inosose + H+ + NADH  (cytosol)
   Genes: ERR2221403.contigs.RAST.CDS.1710
   MetaNetX MNXR3109

3. 2-Inosose dehydratase (2INSD), EC 4.2.1.44
   2-Inosose => D-2,3-Diketo 4-deoxy-epi-inositol + H2O  (cytosol)
   Genes: ERR2221403.contigs.RAST.CDS.1707
   MetaNetX MNXR73960

4. Myo-Inositol 3-Phosphatase (MI3PP), EC 3.1.3.25
   H2O + 1D-myo-inositol 3-phosphate(2-) => myo-inositol + phosphate  (cytosol)
   Genes: ERR2221403.contigs.RAST.CDS.2363
   Rhea 30742; KEGG R01187; MetaNetX MNXR101574

5. Myo-Inositol 4-Phosphatase (MI4PP), EC 3.1.3.25
   H2O + 1D-myo-inositol 4-phosphate(2-) => myo-inositol + phosphate  (cytosol)
   Genes: ERR2221403.contigs.RAST.CDS.2363
   Rhea 30738; KEGG R01186; MetaNetX MNXR101579